Propanoate degradation in Corynebacterium deserti GIMN1.010

Class: Organic acid metabolism. Proteins placed by automatic annotation (unreviewed entries).

Member: aconitate hydratase (EC 4.2.1.3); 2-methylisocitrate dehydratase (EC 4.2.1.99). Genes: acn (CDES_07405, A0A0M4CQ26)
  citrate = D-threo-isocitrate [RHEA:10336]
  (2S,3R)-3-hydroxybutane-1,2,3-tricarboxylate = 2-methyl-cis-aconitate + H2O [RHEA:17941]
Member: methylisocitrate lyase (EC 4.1.3.30). Genes: prpB1 (CDES_03530, A0A0M3Q976)
  (2S,3R)-3-hydroxybutane-1,2,3-tricarboxylate = pyruvate + succinate [RHEA:16809]
Member: 2-methylisocitrate dehydratase (EC 4.2.1.99). Genes: leuC (CDES_06365, A0A0M4CXM8)
  (2S,3R)-3-hydroxybutane-1,2,3-tricarboxylate = 2-methyl-cis-aconitate + H2O [RHEA:17941]
